# Folate biosynthesis - Saccharomyces eubayanus
KEGG pathway seub00790
Organism: Saccharomyces eubayanus (Eukaryotes > Fungi > Ascomycetes > Saccharomycetes)
Projected from a reference pathway through KEGG orthologs, so not all of it need apply to this organism.
Class: Metabolism > Metabolism of cofactors and vitamins

[Tetrahydrofolate biosynthesis, GTP => THF (module M00126, partly present)]
1) GTP => Formamidopyrimidine nucleoside triphosphate. GTP + H2O <=> Formamidopyrimidine nucleoside triphosphate (R00428, EC 3.5.4.16). Catalysed by GTP cyclohydrolase IA: DI49_2230.
2) Formamidopyrimidine nucleoside triphosphate => 2,5-Diaminopyrimidine nucleoside triphosphate. Formamidopyrimidine nucleoside triphosphate + H2O <=> 2,5-Diaminopyrimidine nucleoside triphosphate + Formate (R05046, EC 3.5.4.16). Catalysed by GTP cyclohydrolase IA: DI49_2230.
3) 2,5-Diaminopyrimidine nucleoside triphosphate <=> 2,5-Diamino-6-(5'-triphosphoryl-3',4'-trihydroxy-2'-oxopentyl)-amino-4-oxopyrimidine (R05048, EC 3.5.4.16). Catalysed by GTP cyclohydrolase IA: DI49_2230.
4) 2,5-Diamino-6-(5'-triphosphoryl-3',4'-trihydroxy-2'-oxopentyl)-amino-4-oxopyrimidine => 7,8-Dihydroneopterin 3'-triphosphate. 7,8-Dihydroneopterin 3'-triphosphate + H2O <=> 2,5-Diamino-6-(5'-triphosphoryl-3',4'-trihydroxy-2'-oxopentyl)-amino-4-oxopyrimidine (R04639, EC 3.5.4.16). Catalysed by GTP cyclohydrolase IA: DI49_2230.
5) 7,8-Dihydroneopterin 3'-triphosphate => Dihydroneopterin phosphate. Reaction R04638. No gene is listed for this step.
6) Dihydroneopterin phosphate => 7,8-Dihydroneopterin. Reaction R04621. No gene is listed for this step.
  Alternative to steps 5-6: 7,8-Dihydroneopterin 3'-triphosphate => 7,8-Dihydroneopterin. 7,8-Dihydroneopterin 3'-triphosphate + 3 H2O <=> 7,8-Dihydroneopterin + 3 Orthophosphate (R04620, EC 3.1.3.1). Catalysed by alkaline phosphatase: DI49_0645.
7) 7,8-Dihydroneopterin => 6-(Hydroxymethyl)-7,8-dihydropterin. 7,8-Dihydroneopterin <=> Glycolaldehyde + 6-(Hydroxymethyl)-7,8-dihydropterin (R03504, EC 4.1.2.25). Catalysed by dihydroneopterin aldolase / 2-amino-4-hydroxy-6-hydroxymethyldihydropteridine diphosphokinase / dihydropteroate synthase: DI49_4491.
8) 6-(Hydroxymethyl)-7,8-dihydropterin => 6-Hydroxymethyl-7,8-dihydropterin diphosphate. ATP + 6-(Hydroxymethyl)-7,8-dihydropterin <=> AMP + 6-Hydroxymethyl-7,8-dihydropterin diphosphate (R03503, EC 2.7.6.3). Catalysed by dihydroneopterin aldolase / 2-amino-4-hydroxy-6-hydroxymethyldihydropteridine diphosphokinase / dihydropteroate synthase: DI49_4491.
9) From the product of step 7: 6-(Hydroxymethyl)-7,8-dihydropterin => Dihydropteroate. 6-(Hydroxymethyl)-7,8-dihydropterin + 4-Aminobenzoate <=> Dihydropteroate + H2O (R03066, EC 2.5.1.15). Catalysed by dihydroneopterin aldolase / 2-amino-4-hydroxy-6-hydroxymethyldihydropteridine diphosphokinase / dihydropteroate synthase: DI49_4491.
10) From the product of step 8: 6-Hydroxymethyl-7,8-dihydropterin diphosphate => Dihydropteroate. 6-Hydroxymethyl-7,8-dihydropterin diphosphate + 4-Aminobenzoate <=> Diphosphate + Dihydropteroate (R03067, EC 2.5.1.15). Catalysed by dihydroneopterin aldolase / 2-amino-4-hydroxy-6-hydroxymethyldihydropteridine diphosphokinase / dihydropteroate synthase: DI49_4491.
11) Dihydropteroate => Dihydrofolate. ATP + Dihydropteroate + L-Glutamate <=> ADP + Orthophosphate + Dihydrofolate (R02237, EC 6.3.2.12, 6.3.2.17). Catalysed by folylpolyglutamate synthase: DI49_5063; dihydrofolate synthase: DI49_3247, DI49_4202.
12) Dihydrofolate <=> Tetrahydrofolate. Tetrahydrofolate + NAD+ <=> Dihydrofolate + NADH + H+ (R00936, EC 1.5.1.3). Catalysed by dihydrofolate reductase: DI49_5060. Alternatively: Tetrahydrofolate + NADP+ <=> Dihydrofolate + NADPH + H+ (R00939, EC 1.5.1.3). Catalysed by dihydrofolate reductase: DI49_5060.

[Further reactions]
  GTP => 2,5-Diamino-6-(5-phospho-D-ribosylamino)pyrimidin-4(3H)-one. GTP + 4 H2O <=> Formate + 2,5-Diamino-6-(5-phospho-D-ribosylamino)pyrimidin-4(3H)-one + 2 Orthophosphate (R00425, EC 3.5.4.25). Catalysed by GTP cyclohydrolase II: DI49_0146.
  Dihydrofolate <=> Folate. Dihydrofolate + NAD+ <=> Folate + NADH + H+ (R02235, EC 1.5.1.3). Catalysed by dihydrofolate reductase: DI49_5060.
  Folate => Tetrahydrofolate. Tetrahydrofolate + 2 NAD+ <=> Folate + 2 NADH + 2 H+ (R00937, EC 1.5.1.3). Catalysed by dihydrofolate reductase: DI49_5060.
  Tetrahydrofolate <=> THF-L-glutamate. ATP + Tetrahydrofolate + L-Glutamate <=> ADP + Orthophosphate + THF-L-glutamate (R00942, EC 6.3.2.17). Catalysed by folylpolyglutamate synthase: DI49_5063.
  Folate => Tetrahydrofolate. Tetrahydrofolate + 2 NADP+ <=> Folate + 2 NADPH + 2 H+ (R00940, EC 1.5.1.3). Catalysed by dihydrofolate reductase: DI49_5060.
  Dihydrofolate <=> Folate. Dihydrofolate + NADP+ <=> Folate + NADPH + H+ (R02236, EC 1.5.1.3). Catalysed by dihydrofolate reductase: DI49_5060.
  4a-Hydroxytetrahydrobiopterin => Dihydrobiopterin. 4a-Hydroxytetrahydrobiopterin <=> Dihydrobiopterin + H2O (R04734, EC 4.2.1.96). Catalysed by 4a-hydroxytetrahydrobiopterin dehydratase: DI49_4830.
  7,8-Dihydrobiopterin => Tetrahydrobiopterin. Tetrahydrobiopterin + NADP+ <=> 7,8-Dihydrobiopterin + NADPH + H+ (R11765, EC 1.5.1.3). Catalysed by dihydrofolate reductase: DI49_5060.
  Chorismate => 4-Amino-4-deoxychorismate. Chorismate + L-Glutamine <=> 4-Amino-4-deoxychorismate + L-Glutamate (R01716, EC 2.6.1.85). Catalysed by para-aminobenzoate synthetase: DI49_4766.
  4-Amino-4-deoxychorismate => 4-Aminobenzoate. 4-Amino-4-deoxychorismate <=> 4-Aminobenzoate + Pyruvate (R05553, EC 4.1.3.38). Catalysed by 4-amino-4-deoxychorismate lyase: DI49_4376.
  THF-polyglutamate <=> THF-polyglutamate. ATP + THF-polyglutamate(n) + L-Glutamate <=> ADP + Orthophosphate + THF-polyglutamate(n+1) (R04241, EC 6.3.2.17). Catalysed by folylpolyglutamate synthase: DI49_5063.
